# Endocrine resistance - Phocoena phocoena (harbor porpoise)
KEGG pathway pphc01522
Organism: Phocoena phocoena (harbor porpoise) (Eukaryotes > Animals > Mammals > Artiodactyla)
Genes are placed on KEGG's reference pathway by orthology. The organism may not use every step.
Only part of this genome's gene assignments is listed here.
Class: Human Diseases > Drug resistance: antineoplastic

Interactions and regulation (reference wiring, genes placed by orthology):
- Key: -> activation, -| inhibition, => induced expression, =| repressed expression, --- binding, -+- dissociation, ..> indirect effect, -/- lost interaction, ... state change.
- Endoxifen -| ESR1/ESR2
- Fulvestrant (JAN/USP/INN) -| ESR1/ESR2
- Estradiol-17beta -/- ESR1/ESR2
- ESR1/ESR2 --- NCOA3 group (NCOA3, MED1, CARM1, 136125051 [CARM1])
- Estradiol-17beta -> GPER1
- GPER1 -> GNAS/136134397 [GNAS]
- GNAS/136134397 [GNAS] -> SRC; ADCY1 group (ADCY1, ADCY2, ADCY3, ADCY4, ADCY5, ADCY6, ADCY7, ADCY8, ADCY9)
- SRC -> MMP2
- MMP2 -> HBEGF
- HBEGF -> HBEGF
- HBEGF -> EGFR
- EGFR -> SHC1 group (SHC1, SHC2, SHC3, SHC4); PIK3CB group (PIK3CB, PIK3CA, PIK3CD, PIK3R1, PIK3R2, PIK3R3)
- SHC1 group -> GRB2
- GRB2 -> SOS2/SOS1
- SOS2/SOS1 -> HRAS/KRAS/NRAS
- HRAS/KRAS/NRAS -> ARAF/BRAF/RAF1
- ARAF/BRAF/RAF1 -> MAP2K1/MAP2K2 (phosphorylation)
- MAP2K1/MAP2K2 -> MAPK1/MAPK3 (phosphorylation)
- MAPK1/MAPK3 -> JUN; FOS (phosphorylation)
- PIK3CB group -> AKT1/AKT3/AKT2 (indirect effect)
- AKT1/AKT3/AKT2 -> MTOR (indirect effect)
- MTOR -> RPS6KB2/RPS6KB1
- RPS6KB2/RPS6KB1 -> NCOA3 group; ESR1/ESR2; FOS/JUN/SP1 (phosphorylation)
- NCOA3 group --- FOS/JUN/SP1
- ADCY1 group -> 3',5'-Cyclic AMP
- 3',5'-Cyclic AMP -> PRKACA/PRKACB
- PRKACA/PRKACB -| ARAF/BRAF/RAF1 (phosphorylation)
- PRKACA/PRKACB -> ESR1/ESR2; NCOA3 group; FOS/JUN/SP1; RPS6KB2/RPS6KB1 (phosphorylation)
- ESR1/ESR2 --- NCOR1
- IGF1 -> IGF1R
- IGF1R -> SHC1 group; PIK3CB group
- GPER1 --- PTK2; SRC
- PTK2 --- SRC
- PTK2 -> PIK3CB group
- Tamoxifen (INN) -> GPER1
- ERBB2 -> SHC1 group; PIK3CB group
- NCOA3 group --- SRC
- SRC -> ESR1/ESR2; NCOA3 group; FOS/JUN/SP1 (phosphorylation)
- MAPK13 group (MAPK13, MAPK14, MAPK12, MAPK11) -> ESR1/ESR2; NCOA3 group; FOS/JUN/SP1 (phosphorylation)
- JAG1/JAG2 -> NOTCH1 group (NOTCH1, NOTCH2, NOTCH3, NOTCH4)
- BCL2 -| BAX; BAD; BIK
- MAPK9/MAPK10/MAPK8 -> ESR1/ESR2; NCOA3 group; FOS/JUN/SP1 (phosphorylation)
- MDM2 -| TP53
- TP53 -> CDKN2C; CDKN1A; CDKN1B
- CDKN1A -| CDK4
- CDK4 -| RB1
- RB1 -| E2F1/E2F2/E2F3
- CDKN1B -| CDK4
- CDKN2C -| CDK4
- CCND1 -> CDK4
- DLL4/DLL1/DLL3 -> NOTCH1 group

Genes:
- PIK3CB (136121894): phosphatidylinositol-4,5-bisphosphate 3-kinase catalytic subunit alpha/beta/delta [K00922; EC 2.7.1.153]
- PIK3CA (136122218): phosphatidylinositol-4,5-bisphosphate 3-kinase catalytic subunit alpha/beta/delta [K00922; EC 2.7.1.153]
- PIK3CD (136137001): phosphatidylinositol-4,5-bisphosphate 3-kinase catalytic subunit alpha/beta/delta [K00922; EC 2.7.1.153]
- MMP2 (136140611): matrix metalloproteinase-2 (gelatinase A) [K01398; EC 3.4.24.24]
- CDK4 (136130395): cyclin-dependent kinase 4 [K02089; EC 2.7.11.22]
- BAD (136126550): Bcl-2-antagonist of cell death [K02158]
- BAX (136140446): apoptosis regulator BAX [K02159]
- BCL2 (136132770): apoptosis regulator Bcl-2 [K02161]
- NOTCH1 (136124746): Notch 1 [K02599]
- PIK3R1 (136120986): phosphoinositide-3-kinase regulatory subunit alpha/beta/delta [K02649]
- PIK3R2 (136121133): phosphoinositide-3-kinase regulatory subunit alpha/beta/delta [K02649]
- PIK3R3 (136139988): phosphoinositide-3-kinase regulatory subunit alpha/beta/delta [K02649]
- HRAS (136127647): GTPase HRas [K02833]
- SOS2 (136118126): son of sevenless [K03099]
- SOS1 (136133713): son of sevenless [K03099]
- GPER1 (136134986): G-protein coupled estrogen receptor 1 [K04246]
- PRKACA (136120671): protein kinase A [K04345; EC 2.7.11.11]
- PRKACB (136126694): protein kinase A [K04345; EC 2.7.11.11]
- EGFR (136127833): epidermal growth factor receptor [K04361; EC 2.7.10.1]
- GRB2 (136138086): growth factor receptor-bound protein 2 [K04364]
- BRAF (136128398): B-Raf proto-oncogene serine/threonine-protein kinase [K04365; EC 2.7.11.1]
- RAF1 (136129277): RAF proto-oncogene serine/threonine-protein kinase [K04366; EC 2.7.11.1]
- MAP2K1 (136118026): mitogen-activated protein kinase kinase 1 [K04368; EC 2.7.12.2]
- MAP2K2 (136120576): mitogen-activated protein kinase kinase 2 [K04369; EC 2.7.12.2]
- MAPK1 (136133325): mitogen-activated protein kinase 1/3 [K04371; EC 2.7.11.24]
- MAPK3 (136134400): mitogen-activated protein kinase 1/3 [K04371; EC 2.7.11.24]
- FOS (136117901): proto-oncogene protein c-fos [K04379]
- MAPK9 (136120654): mitogen-activated protein kinase 8/9/10 (c-Jun N-terminal kinase) [K04440; EC 2.7.11.24]
- MAPK10 (136123458): mitogen-activated protein kinase 8/9/10 (c-Jun N-terminal kinase) [K04440; EC 2.7.11.24]
- MAPK8 (136136253): mitogen-activated protein kinase 8/9/10 (c-Jun N-terminal kinase) [K04440; EC 2.7.11.24]
- MAPK13 (136129974): p38 MAP kinase [K04441; EC 2.7.11.24]
- MAPK14 (136129975): p38 MAP kinase [K04441; EC 2.7.11.24]
- MAPK12 (136131549): p38 MAP kinase [K04441; EC 2.7.11.24]
- MAPK11 (136131550): p38 MAP kinase [K04441; EC 2.7.11.24]
- JUN (136124869): transcription factor AP-1 [K04448]
- TP53 (136138321): tumor protein p53 [K04451]
- AKT1 (136118632): RAC serine/threonine-protein kinase [K04456; EC 2.7.11.1]
- AKT3 (136136354): RAC serine/threonine-protein kinase [K04456; EC 2.7.11.1]
- AKT2 (136141045): RAC serine/threonine-protein kinase [K04456; EC 2.7.11.1]
- CCND1 (136126616): G1/S-specific cyclin-D1 [K04503]
- GNAS (136134396): guanine nucleotide-binding protein G(s) subunit alpha [K04632]
- 136134397: guanine nucleotide-binding protein G(s) subunit alpha [K04632]
- NCOR1 (136138460): nuclear receptor co-repressor 1 [K04650]
- SP1 (136130595): transcription factor Sp1 [K04684]
- RPS6KB2 (136126301): ribosomal protein S6 kinase beta [K04688; EC 2.7.11.1]
- RPS6KB1 (136138902): ribosomal protein S6 kinase beta [K04688; EC 2.7.11.1]
- ERBB2 (136138002): receptor tyrosine-protein kinase erbB-2 [K05083; EC 2.7.10.1]
- IGF1R (136118169): insulin-like growth factor 1 receptor [K05087; EC 2.7.10.1]
- IGF1 (136130428): (RefSeq) insulin-like growth factor I isoform X1 [K05459]
- ABCB11 (136125480): ATP-binding cassette, subfamily B (MDR/TAP), member 11 [K05664]
- SRC (136134900): tyrosine-protein kinase Src [K05704; EC 2.7.10.2]
- PTK2 (136137121): focal adhesion kinase 1 [K05725; EC 2.7.10.2]
- CARM1 (136120415): type I protein arginine methyltransferase [K05931; EC 2.1.1.319]
- 136125051: type I protein arginine methyltransferase [K05931; EC 2.1.1.319]
- DLL4 (136118125): delta [K06051]
- DLL1 (136132308): delta [K06051]
- DLL3 (136141285): delta [K06051]
- JAG1 (136135667): jagged-1 [K06052]
- SHC1 (136138630): SHC-transforming protein 1 [K06279]
- RB1 (136137435): retinoblastoma-associated protein [K06618]
- E2F3 (136129407): transcription factor E2F3 [K06620]
- CDKN2C (136133040): cyclin-dependent kinase inhibitor 2C [K06622]
- CDKN1B (136130703): cyclin-dependent kinase inhibitor 1B [K06624]
- CDKN1A (136129401): cyclin-dependent kinase inhibitor 1A [K06625]
- MDM2 (136130714): E3 ubiquitin-protein ligase Mdm2 [K06643; EC 2.3.2.27]
- MTOR (136123072): serine/threonine-protein kinase mTOR [K07203; EC 2.7.11.1]
- KRAS (136130334): GTPase KRas [K07827]
- NRAS (136125894): GTPase NRas [K07828]
- ADCY1 (136128092): adenylate cyclase 1 [K08041; EC 4.6.1.1]
- ADCY2 (136121362): adenylate cyclase 2 [K08042; EC 4.6.1.1]
- ADCY3 (136133971): adenylate cyclase 3 [K08043; EC 4.6.1.1]
- ADCY4 (136119154): adenylate cyclase 4 [K08044; EC 4.6.1.1]
- ADCY5 (136122921): adenylate cyclase 5 [K08045; EC 4.6.1.1]
- ADCY6 (136131503): adenylate cyclase 6 [K08046; EC 4.6.1.1]
- ADCY7 (136140403): adenylate cyclase 7 [K08047; EC 4.6.1.1]
- ADCY8 (136137279): adenylate cyclase 8 [K08048; EC 4.6.1.1]
- ADCY9 (136134798): adenylate cyclase 9 [K08049; EC 4.6.1.1]
- HBEGF (136121227): heparin-binding EGF-like growth factor [K08523]
- ESR1 (136131778): estrogen receptor alpha [K08550]
- ESR2 (136118651): estrogen receptor beta [K08551]
- ARAF (136142657): A-Raf proto-oncogene serine/threonine-protein kinase [K08845; EC 2.7.11.1]
- E2F2 (136131108): transcription factor E2F2 [K09389]
- NCOA3 (136135683): nuclear receptor coactivator 3 [K11256; EC 2.3.1.48]
- MED1 (136138030): mediator of RNA polymerase II transcription subunit 1 [K15144]
- SHC2 (136120644): SHC-transforming protein 2 [K17447]
- SHC3 (136124410): SHC-transforming protein 3 [K17448]
- SHC4 (136118142): SHC-transforming protein 4 [K17449]
- E2F1 (136135110): transcription factor E2F1 [K17454]
- BIK (136130755): Bcl-2-interacting killer [K18452]
- NOTCH2 (136125854): Notch 2 [K20994]
- NOTCH3 (136121550): Notch 3 [K20995]
- NOTCH4 (136130053): Notch 4 [K20996]
- JAG2 (136119448): jagged-2 [K21635]
